(R)-pantothenate biosynthesis in Pseudonocardia alni

Class: Cofactor biosynthesis. Proteins placed by automatic annotation (unreviewed entries).

Sub-pathway: (R)-pantoate from 3-methyl-2-oxobutanoate
Step 1 of 2: 3-methyl-2-oxobutanoate hydroxymethyltransferase (EC 2.1.2.11). Genes: panB (HDA37_004998, A0A852W707)
  (6R)-5,10-methylene-5,6,7,8-tetrahydrofolate + 3-methyl-2-oxobutanoate + H2O = 2-dehydropantoate + (6S)-5,6,7,8-tetrahydrofolate [RHEA:11824]
Step 2 of 2: 2-dehydropantoate 2-reductase (EC 1.1.1.169). Genes: HDA37_003201 (A0A852WAT2)
  (R)-pantoate + NADP(+) = 2-dehydropantoate + NADPH + H(+) [RHEA:16233]

Sub-pathway: beta-alanine from L-aspartate
Step 1 of 1: aspartate 1-decarboxylase (EC 4.1.1.11). Genes: panD (HDA37_003438, A0A852W2B7)
  L-aspartate + H(+) = beta-alanine + CO2 [RHEA:19497]

Sub-pathway: (R)-pantothenate from (R)-pantoate and beta-alanine
Step 1 of 1: pantoate--beta-alanine ligase (AMP-forming) (EC 6.3.2.1). Genes: panC (HDA37_003437, A0A852WCP5)
  (R)-pantoate + beta-alanine + ATP = (R)-pantothenate + AMP + diphosphate + H(+) [RHEA:10912]
